Pathway: Tyrosine metabolism - Proteus vulgaris
KEGG pathway pvg00350
Organism: Proteus vulgaris (Prokaryotes > Bacteria > Enterobacteria > Proteus)
Genes are placed on KEGG's reference pathway by orthology. The organism may not use every step.
Class: Metabolism > Amino acid metabolism

[Reactions]
- L-Tyrosine <=> 3-(4-Hydroxyphenyl)pyruvate. L-Tyrosine + 2-Oxoglutarate <=> 3-(4-Hydroxyphenyl)pyruvate + L-Glutamate (R00734, EC 2.6.1.1, 2.6.1.57, 2.6.1.9). Catalysed by aspartate aminotransferase: CRN77_16180; histidinol-phosphate aminotransferase: CRN77_16520, CRN77_11755; aromatic-amino-acid transaminase: CRN77_05905.
- 4-Hydroxyphenylacetate => 3,4-Dihydroxyphenylacetate. 4-Hydroxyphenylacetate + Oxygen + NADH + H+ <=> 3,4-Dihydroxyphenylacetate + NAD+ + H2O (R02698, EC 1.14.14.9). Catalysed by flavin reductase (NADH): hpaC (CRN77_18180).
- Succinate semialdehyde => Succinate. Succinate semialdehyde + NAD+ + H2O <=> Succinate + NADH + H+ (R00713, EC 1.2.1.16). Catalysed by succinate-semialdehyde dehydrogenase / glutarate-semialdehyde dehydrogenase: gabD (CRN77_02745).
- Succinate semialdehyde => Succinate. Succinate semialdehyde + NADP+ + H2O <=> Succinate + NADPH + H+ (R00714, EC 1.2.1.16, 1.2.1.79). Catalysed by succinate-semialdehyde dehydrogenase / glutarate-semialdehyde dehydrogenase: gabD.
- 3-Hydroxyphenylacetate => 3,4-Dihydroxyphenylacetate. 3-Hydroxyphenylacetate + Oxygen + NADH + H+ <=> 3,4-Dihydroxyphenylacetate + NAD+ + H2O (R03299, EC 1.14.14.9). Catalysed by flavin reductase (NADH): hpaC.
- 3,4-Dihydroxyphenylethyleneglycol <=> 3,4-Dihydroxymandelaldehyde. 3,4-Dihydroxyphenylethyleneglycol + NAD+ <=> 3,4-Dihydroxymandelaldehyde + NADH + H+ (R04880, EC 1.1.1.1). Catalysed by S-(hydroxymethyl)glutathione dehydrogenase / alcohol dehydrogenase: CRN77_17265; acetaldehyde dehydrogenase / alcohol dehydrogenase: CRN77_11640; alcohol dehydrogenase: CRN77_16550.
